UMP biosynthesis via salvage pathway in Phytomonospora endophytica

Class: Pyrimidine metabolism. Proteins placed by automatic annotation (unreviewed entries).

Sub-pathway: UMP from uracil
Step 1 of 1: uracil phosphoribosyltransferase (EC 2.4.2.9). Genes: HNR73_004534 (A0A841FP77)
  UMP + diphosphate = 5-phospho-alpha-D-ribose 1-diphosphate + uracil [RHEA:13017]
